AGORA2 Streptococcus downei F0415: Lysine metabolism
Organism: Streptococcus downei F0415
4 reactions and 3 genes.

- 2-Oxoglutarate + N6-Acetyl-LL-2,6-diaminoheptanedioate <-> N Acetyl L 2 amino 6 oxopimelate + L-glutamate in the cytosol. Acetyl-L,L-diaminopimelate aminotransferase (EC 2.6.1.-), encoded by Streptococcus_downei_F0415__.RAST.CDS.2294.
- H2O + N6-Acetyl-LL-2,6-diaminoheptanedioate -> LL-2,6-Diaminoheptanedioate + Acetate in the cytosol. N-acetyl-L,L-diaminopimelate deacetylase irreversible, encoded by Streptococcus_downei_F0415__.RAST.CDS.2245.
- meso-2,6-Diaminoheptanedioate + H+ -> CO2 + L-lysine in the cytosol. diaminopimelate decarboxylase (EC 4.1.1.20), encoded by Streptococcus_downei_F0415__.RAST.CDS.1963.
- L-2-Amino-6-oxopimelate -> H2O + H+ + 2,3,4,5-Tetrahydrodipicolinate in the cytosol. L-2-Amino-6-oxopimelate conversion to 2,3,4,5-Tetrahydrodipicolinate (spontaneous), no gene assigned.